Ubiquinone and other terpenoid-quinone biosynthesis - Streptococcus dentalis
KEGG pathway sden00130
Organism: Streptococcus dentalis (Prokaryotes > Bacteria > Bacilli > Streptococcus)
The steps and any description are KEGG's general ones. This genome's genes are matched to them by orthology.
Class: Metabolism > Metabolism of cofactors and vitamins

Ubiquinone (UQ), also called coenzyme Q, and plastoquinone (PQ) are electron carriers in oxidative phosphorylation and photosynthesis, respectively. The quinoid nucleus of ubiquinone is derived from the shikimate pathway; 4-hydroxybenzoate is directly formed from chorismate in bacteria, while it can be formed from either chorismate or tyrosine in yeast. The following biosynthesis of terpenoid moiety involves reactions of prenylation, decarboxylation, and three hydroxylations alternating with three methylations. The order of these reactions are somewhat different between bacteria and yeast. Phylloquinone (vitamin K1), menaquinone (vitamin K2), and tocopherol (vitamin E) are fat-soluble vitamins. Phylloquinone is a compound present in all photosynthetic plants serving as a cofactor for photosystem I-mediated electron transport. Menaquinone is an obligatory component of the electron-transfer pathway in bacteria.

Reactions:
* Phylloquinone => Phylloquinol. Phylloquinone + NADH + H+ <=> Phylloquinol + NAD+ (R03816, EC 1.6.5.2). Catalysed by NAD(P)H dehydrogenase (quinone): SM121_01185, SM121_06365; NAD(P)H dehydrogenase (quinone): SM121_00785.
* Menaquinone => Menaquinol. Menaquinone + H+ + NADH <=> Menaquinol + NAD+ (R02964, EC 1.6.5.2). Catalysed by NAD(P)H dehydrogenase (quinone): SM121_01185, SM121_06365; NAD(P)H dehydrogenase (quinone): SM121_00785.
